Lipid IV(A) biosynthesis in Victivallis lenta

Class: Glycolipid biosynthesis. Proteins placed by automatic annotation (unreviewed entries).

Sub-pathway: lipid IV(A) from (3R)-3-hydroxytetradecanoyl-[acyl-carrier-protein] and UDP-N-acetyl-alpha-D-glucosamine
Step 2 of 6: UDP-3-O-acyl-N-acetylglucosamine deacetylase (EC 3.5.1.108). Genes: lpxC (FYJ85_14980, A0A844G5C1)
  a UDP-3-O-[(3R)-3-hydroxyacyl]-N-acetyl-alpha-D-glucosamine + H2O = a UDP-3-O-[(3R)-3-hydroxyacyl]-alpha-D-glucosamine + acetate [RHEA:67816]
Step 6 of 6: tetraacyldisaccharide 4'-kinase (EC 2.7.1.130). Genes: lpxK (FYJ85_06150, A0A844FZB2)
  a lipid A disaccharide + ATP = a lipid IVA + ADP + H(+) [RHEA:67840]
